Organism: Hordeum vulgare
Source: PlantRegMap
Method: promoter motif matches that lie in conserved elements or pass the FunTFBS conservation filter

Targets with a functional binding site (FunTFBS) (13):
MLOC_74876, MLOC_57021, MLOC_54980, MLOC_31124, MLOC_80043, MLOC_80153, MLOC_57149, MLOC_77985, MLOC_74014, MLOC_71034, MLOC_71858, MLOC_51183, MLOC_60073

Targets with a motif in a conserved element (52):
MLOC_12077, MLOC_12172, MLOC_12219, MLOC_12473, MLOC_19898, MLOC_21098, MLOC_22815, MLOC_23578, MLOC_24560, MLOC_3045, MLOC_30711, MLOC_34502, MLOC_34955, MLOC_35019, MLOC_351, MLOC_35155, MLOC_36399, MLOC_36505, MLOC_36760, MLOC_37225, MLOC_37227, MLOC_37787, MLOC_39510, MLOC_39545, MLOC_39568,
MLOC_42874, MLOC_4372, MLOC_4451, MLOC_47741, MLOC_51314, MLOC_54919, MLOC_54935, MLOC_57143, MLOC_59019, MLOC_60376, MLOC_61582, MLOC_62610, MLOC_62985, MLOC_63136, MLOC_64240, MLOC_65385, MLOC_65562, MLOC_66648, MLOC_6711, MLOC_67451, MLOC_70684, MLOC_72921, MLOC_74873, MLOC_7518, MLOC_79106,
MLOC_8076, MLOC_81643

Regulon: MLOC_81003 targets
